Organism: Histoplasma capsulatum G186AR. Proteins placed by automatic annotation (unreviewed entries).

Sub-pathway: D-xylulose 5-phosphate from L-arabinose (fungal route)
Step 4 of 5: D-xylulose reductase (EC 1.1.1.9). Genes: HCBG_00280 (C0NAY4)
  xylitol + NAD(+) = D-xylulose + NADH + H(+) [RHEA:20433]

Pathway: L-arabinose degradation via L-arabinitol (carbohydrate degradation) in Histoplasma capsulatum G186AR.
